AGORA2 Streptococcus parasanguinis ERR2221175: Starch and sucrose metabolism
Organism: Streptococcus parasanguinis ERR2221175
17 reactions and 7 genes.

1. Amylomaltase (maltotriose) (AMALT1), EC 2.4.1.25
   Maltose + maltotriose -> D-glucose + Maltotetraose  (cytosol)
   Genes: ERR2221175.contigs.RAST.CDS.1227
   MetaNetX MNXR94163

2. beta-glucosidase (methyl-alpha-D-glucoside) (MADGBG), EC 3.2.1.21
   H2O + alpha-Methyl-D-glucoside <-> D-glucose + methanol  (cytosol)
   Genes: ERR2221175.contigs.RAST.CDS.1617
   MetaNetX MNXR94312

3. beta-glucosidase (MBDGBG), EC 3.2.1.21
   H2O + beta-Methylglucoside <-> D-glucose + methanol  (cytosol)
   Genes: ERR2221175.contigs.RAST.CDS.1617
   MetaNetX MNXR94313

4. Amylomaltase (maltotetraose) (AMALT2), EC 2.4.1.25
   Maltose + Maltotetraose -> D-glucose + maltopentaose  (cytosol)
   Genes: ERR2221175.contigs.RAST.CDS.1227
   MetaNetX MNXR94164

5. Amylomaltase (maltopentaose) (AMALT3), EC 2.4.1.25
   Maltose + maltopentaose -> D-glucose + Maltohexaose  (cytosol)
   Genes: ERR2221175.contigs.RAST.CDS.1227
   MetaNetX MNXR94165

6. Amylomaltase (maltohexaose) (AMALT4), EC 2.4.1.25
   Maltose + Maltohexaose -> D-glucose + maltoheptaose  (cytosol)
   Genes: ERR2221175.contigs.RAST.CDS.1227
   MetaNetX MNXR94166

7. Maltodextrin phosphorylase (maltoheptaose) (MLTP3), EC 2.4.1.1
   maltoheptaose + phosphate <-> D-Glucose 1-phosphate + Maltohexaose  (cytosol)
   Genes: ERR2221175.contigs.RAST.CDS.1226
   MetaNetX MNXR39736

8. Maltodextrin phosphorylase (maltopentaose) (MLTP1), EC 2.4.1.1
   maltopentaose + phosphate <-> D-Glucose 1-phosphate + Maltotetraose  (cytosol)
   Genes: ERR2221175.contigs.RAST.CDS.1226
   MetaNetX MNXR83380

9. Maltodextrin phosphorylase (maltohexaose) (MLTP2), EC 2.4.1.1
   Maltohexaose + phosphate <-> D-Glucose 1-phosphate + maltopentaose  (cytosol)
   Genes: ERR2221175.contigs.RAST.CDS.1226
   MetaNetX MNXR39735

10. 1,4-beta-D-Glucan glucohydrolase (BGLA), EC 3.2.1.21
   cellobiose + H2O -> 2 D-glucose  (cytosol)
   Genes: ERR2221175.contigs.RAST.CDS.1617
   MetaNetX MNXR6106

11. beta-fructofuranosidase (FFSD), EC 3.2.1.26
   H2O + Sucrose 6-phosphate -> D-Fructose + D-Glucose 6-phosphate  (cytosol)
   MetaNetX MNXR82862

12. glycogen synthase (ADPGlc) (GLCS1), EC 2.4.1.21
   ADP alpha-D-glucoside(2-) -> ADP + Glycogen + H+  (cytosol)
   Genes: ERR2221175.contigs.RAST.CDS.1466
   MetaNetX MNXR80378

13. glycogen phosphorylase (GLCP)
   Glycogen + phosphate -> D-Glucose 1-phosphate  (cytosol)
   Genes: ERR2221175.contigs.RAST.CDS.1226
   MetaNetX MNXR93939

14. Alpha-Glucosidase (MALT), EC 3.2.1.20
   H2O + Maltose -> 2 D-glucose  (cytosol)
   Genes: ERR2221175.contigs.RAST.CDS.879
   KEGG R00028; MetaNetX MNXR101350

15. maltose-6-phosphate hydrolase (MALT6PH), EC 3.2.1.122
   H2O + Maltose 6-phosphate -> D-Glucose 6-phosphate + D-glucose  (cytosol)
   MetaNetX MNXR93691

16. maltose O-acetyltransferase (MALTATr), EC 2.3.1.79
   Acetyl-CoA + Maltose <-> Acetyl-maltose + CoA  (cytosol)
   Genes: ERR2221175.contigs.RAST.CDS.875
   MetaNetX MNXR3392

17. trehalose-6-phosphate hydrolase (TRE6PH), EC 3.2.1.93
   H2O + alpha,alpha-Trehalose 6-phosphate -> D-Glucose 6-phosphate + D-glucose  (cytosol)
   Genes: ERR2221175.contigs.RAST.CDS.831
   MetaNetX MNXR93690